Pathway: Glycerolipid metabolism - Legionella waltersii
KEGG pathway lwa00561
Organism: Legionella waltersii (Prokaryotes > Bacteria > other Gammaproteobacteria > Legionella)
The steps and any description are KEGG's general ones. This genome's genes are matched to them by orthology.
Class: Metabolism > Lipid metabolism

Reactions:
- 1-Acyl-sn-glycerol 3-phosphate => Phosphatidate. Phosphatidate + CoA <=> 1-Acyl-sn-glycerol 3-phosphate + Acyl-CoA (R02241, EC 2.3.1.51). Catalysed by 1-acyl-sn-glycerol-3-phosphate acyltransferase: plsC (SAMEA4504053_0877).
- Glycerol => sn-Glycerol 3-phosphate. ATP + Glycerol <=> ADP + sn-Glycerol 3-phosphate (R00847, EC 2.7.1.30). Catalysed by glycerol kinase: glpK (SAMEA4504053_1587).
- Acyl phosphate + sn-Glycerol 3-phosphate => 1-Acyl-sn-glycerol 3-phosphate. Acyl phosphate + sn-Glycerol 3-phosphate <=> 1-Acyl-sn-glycerol 3-phosphate + Orthophosphate (R12241, EC 2.3.1.275). Catalysed by acyl phosphate:glycerol-3-phosphate acyltransferase: plsY (SAMEA4504053_2594).
- Glycerol <=> D-Glyceraldehyde. Glycerol + NADP+ <=> D-Glyceraldehyde + NADPH + H+ (R01041, EC 1.1.1.2). Catalysed by alcohol dehydrogenase (NADP+): adhP (SAMEA4504053_2853).
- Acyl-[acyl-carrier protein] => Acyl phosphate. Acyl-[acyl-carrier protein] + Orthophosphate <=> Acyl phosphate + Acyl-carrier protein (R12240, EC 2.3.1.274). Catalysed by phosphate acyltransferase: plsX (SAMEA4504053_1565).
